Protein biosynthesis > translation elongation > eEF2 mRNA-translocation factor activity > regulatory eEF2 diphthamide-modification
Spirodela polyrhiza, MapMan bin assignment (MapMan store resource 545)

Identifier: 17.4.2.2
Parent bin: Protein biosynthesis > translation elongation > eEF2 mRNA-translocation factor activity
Child terms with annotated genes: Protein biosynthesis > translation elongation > eEF2 mRNA-translocation factor activity > regulatory eEF2 diphthamide-modification > diphthamide biosynthesis protein (DPH1) (1); Protein biosynthesis > translation elongation > eEF2 mRNA-translocation factor activity > regulatory eEF2 diphthamide-modification > diphthamide biosynthesis protein (DPH2) (1); Protein biosynthesis > translation elongation > eEF2 mRNA-translocation factor activity > regulatory eEF2 diphthamide-modification > diphthamide biosynthesis chaperone (DPH3) (1); Protein biosynthesis > translation elongation > eEF2 mRNA-translocation factor activity > regulatory eEF2 diphthamide-modification > diphthamide biosynthesis co-chaperone (DPH4) (1); Protein biosynthesis > translation elongation > eEF2 mRNA-translocation factor activity > regulatory eEF2 diphthamide-modification > diphthamide synthetase (DPH6) (1); Protein biosynthesis > translation elongation > eEF2 mRNA-translocation factor activity > regulatory eEF2 diphthamide-modification > diphthine amidation accessory protein (DPH7) (1)

Protein biosynthesis > translation elongation > eEF2 mRNA-translocation factor activity > regulatory eEF2 diphthamide-modification > diphthamide biosynthesis protein (DPH1) (1):
- spipo17g0045600

Protein biosynthesis > translation elongation > eEF2 mRNA-translocation factor activity > regulatory eEF2 diphthamide-modification > diphthamide biosynthesis protein (DPH2) (1):
- spipo4g0089100

Protein biosynthesis > translation elongation > eEF2 mRNA-translocation factor activity > regulatory eEF2 diphthamide-modification > diphthamide biosynthesis chaperone (DPH3) (1):
spipo31g0005400

Protein biosynthesis > translation elongation > eEF2 mRNA-translocation factor activity > regulatory eEF2 diphthamide-modification > diphthamide biosynthesis co-chaperone (DPH4) (1):
spipo11g0016300

Protein biosynthesis > translation elongation > eEF2 mRNA-translocation factor activity > regulatory eEF2 diphthamide-modification > diphthamide synthetase (DPH6) (1):
spipo24g0030600

Protein biosynthesis > translation elongation > eEF2 mRNA-translocation factor activity > regulatory eEF2 diphthamide-modification > diphthine amidation accessory protein (DPH7) (1):
- spipo18g0022400
